# Taurine and hypotaurine metabolism - Spongiibacter sp. IMCC21906
KEGG pathway spoi00430
Organism: Spongiibacter sp. IMCC21906 (Prokaryotes > Bacteria > other Gammaproteobacteria > Spongiibacter)
The steps and any description are KEGG's general ones. This genome's genes are matched to them by orthology.
Class: Metabolism > Metabolism of other amino acids

## Reactions
L-Glutamate => 2-Oxoglutarate. L-Glutamate + NAD+ + H2O <=> 2-Oxoglutarate + Ammonia + NADH + H+ (R00243, EC 1.4.1.2). Catalysed by glutamate dehydrogenase: IMCC21906_01094.
Taurine => 5-L-Glutamyl-taurine. (5-L-Glutamyl)-peptide + Taurine <=> Peptide + 5-L-Glutamyl-taurine (R01687, EC 2.3.2.2). Catalysed by gamma-glutamyltranspeptidase / glutathione hydrolase: IMCC21906_00169.
L-Alanine <=> Pyruvate. L-Alanine + NAD+ + H2O <=> Pyruvate + Ammonia + NADH + H+ (R00396, EC 1.4.1.1). Catalysed by alanine dehydrogenase: IMCC21906_01944.
